SNARE interactions in vesicular transport - Haemaphysalis longicornis (longhorned tick)
KEGG pathway hlg04130
Organism: Haemaphysalis longicornis (longhorned tick) (Eukaryotes > Animals > other Arthropods > Chelicerates)
Projected from a reference pathway through KEGG orthologs, so not all of it need apply to this organism.
Only part of this genome's gene assignments is listed here.
Class: Genetic Information Processing > Folding, sorting and degradation

Genes:
* 144149497: vesicle-associated membrane protein 7 [K08515]
* Vamp7 (144158928): vesicle-associated membrane protein 7 [K08515]
* Ykt6 (144155973): synaptobrevin homolog YKT6 [K08516]
